Spermidine biosynthesis in Nitrosococcus wardiae

Class: Amine and polyamine biosynthesis. Proteins placed by automatic annotation (unreviewed entries).

Sub-pathway: spermidine from putrescine
Step 1 of 1: spermidine synthase (EC 2.5.1.16). Genes: speE (E3U44_07355, A0A4V1AVU4)
  S-adenosyl 3-(methylsulfanyl)propylamine + putrescine = S-methyl-5'-thioadenosine + spermidine + H(+) [RHEA:12721]
